PAPOLB: predicted functional interactions
Reactome functional interaction network. Organism: Homo sapiens.

- PAPOLB has a predicted functional interaction (classifier score) with CSTF2 (0.96), CSTF3 (0.98), PAPOLA (0.91), PAPOLG (0.91).